Oxidative phosphorylation in Strongyloides stercoralis

Class: Energy metabolism. Proteins placed by automatic annotation (unreviewed entries).

Member: cytochrome-c oxidase (EC 7.1.1.9). Genes: Cox1 (E1CFL0), cox1 (Q70NW7), COX1 (A0A2Z5DYD7), A0A515MP65, A0A6B9KTI8
  4 Fe(II)-[cytochrome c] + O2 + 8 H(+)(in) = 4 Fe(III)-[cytochrome c] + 2 H2O + 4 H(+)(out) [RHEA:11436]
